One subsystem of Path2Models BMID000000142047, a genome-scale metabolic model of Candida albicans (strain SC5314 / ATCC MYA-2876): 3 reactions and 16 genes.
The model assigns no subsystems; reactions are grouped by the KEGG pathway of their KEGG reaction, so a group may be only a fragment of its pathway. Arrows are two-way because the pipeline did not curate directions.

reaction | equation | compartment | EC | gene rule | PMID
L-tyrosine:2-oxoglutarate aminotransferase | 2-oxoglutarate + L-tyrosine zwitterion ⇌ 3-(4-hydroxyphenyl)pyruvate + L-glutamate | intracellular | 2.6.1.1, 2.6.1.5, 2.6.1.57, 2.6.1.9 | CaO19_2098 or CaO19_9645 or CaO19_11037 or CaO19_12139 or CaO19_13666 or CaO19_3554 or CaO19_4669 or CaO19_6287 or CaO19_11653 or CaO19_4177 or CaO19_1237 or CaO19_8822 | -
L-Tyrosine:oxygen oxidoreductase (deaminating) | H(+) + H2O + dioxygen + L-tyrosine zwitterion ⇌ H(+) + NH4(+) + 3-(4-hydroxyphenyl)pyruvate + hydrogen peroxide | intracellular | 1.4.3.2 | CaO19_11037 or CaO19_11653 or CaO19_12139 or CaO19_1237 or CaO19_13666 or CaO19_2098 or CaO19_3554 or CaO19_4177 or CaO19_4669 or CaO19_6287 or CaO19_8822 or CaO19_9645 | -
4-(2-Aminoethyl)-1,2-benzenediol:oxygen oxidoreductase(deaminating)(flavin-containing) | H2O + dopamine + dioxygen ⇌ 3,4-dihydroxyphenylacetaldehyde + NH4(+) + hydrogen peroxide | intracellular | 1.4.3.21, 1.4.3.4, 1.4.3.6, 1.4.9.2 | CaO19_10662 or CaO19_13206 or CaO19_3152 or CaO19_5784 | -

Subsystem: Isoquinoline alkaloid biosynthesis